Fatty Acid Degradation in Xenorhabdus doucetiae FRM16
Subsystem of EMBL GEMs Xenorhabdus doucetiae FRM16, a genome-scale metabolic model of Xenorhabdus doucetiae FRM16. It holds 3 reactions and 5 genes.
The model file names no subsystems; reactions are grouped by the subsystem or pathway that their identifiers have in BiGG, VMH, KEGG or MetaCyc, so a group may be only a fragment of its pathway.

reaction | equation | compartment | EC | gene rule | PMID
Acyl-CoA dehydrogenase (butanoyl-CoA) | Crotonoyl-CoA + H+ + NADH → Butanoyl-CoA + NAD+ | cytosol | 1.3.99.2 | WP_045970280.1 or WP_045971638.1 | -
Acyl-CoA dehydrogenase (hexanoyl-CoA) | H+ + Trans-Hex-2-enoyl-CoA + NADH → Hexanoyl-CoA (n-C6:0CoA) + NAD+ | cytosol | 1.3.1.44 | WP_045969374.1 or WP_045970280.1 | -
Fatty acid  CoA ligase  tetradecanoate | ATP + CoA + Tetradecanoate (n-C14:0) → AMP + Diphosphate + Tetradecanoyl-CoA (n-C14:0CoA) | cytosol | - | WP_045971578.1 or WP_045971958.1 | -

Genes: WP_045970280.1, WP_045971638.1, WP_045969374.1, WP_045971578.1, WP_045971958.1